D-Amino acid metabolism - Pseudomonas abietaniphila
KEGG pathway pabn00470
Organism: Pseudomonas abietaniphila (Prokaryotes > Bacteria > other Gammaproteobacteria > Pseudomonas)
The steps and any description are KEGG's general ones. This genome's genes are matched to them by orthology.
Only part of this genome's gene assignments is listed here.
Class: Metabolism > Metabolism of other amino acids

[Reactions]
D-Phenylalanine => Phenylpyruvate. D-Phenylalanine + H2O + Quinone <=> Phenylpyruvate + Ammonia + Hydroquinone (R01374, EC 1.4.5.1). Catalysed by D-amino-acid dehydrogenase: dadA (ABDX87_14525).
LL-2,6-Diaminoheptanedioate <=> meso-2,6-Diaminoheptanedioate (R02735, EC 5.1.1.7). Catalysed by diaminopimelate epimerase: dapF (ABDX87_14660).
